Bipolaris sorokiniana Step 82 post secure gene annotations (JorgeAEP/JorgeEspejel_MasterThesis): Propanoate metabolism
Organism: Bipolaris sorokiniana
26 reactions and 41 genes.

- (2S,3R)-3-Hydroxybutane-1,2,3-tricarboxylate <-> Pyruvate + Succinate in the cytosol. (2S,3R)-3-hydroxybutane-1,2,3-tricarboxylate pyruvate-lyase (succinate-forming) (EC 4.1.3.30), encoded by COCSADRAFT_32717 or COCSADRAFT_186198 or COCSADRAFT_176116. Rhea 16812; KEGG R00409; MetaNetX MNXR145548. Included by getKEGGModelForOrganism (using HMMs)
- ATP + CoA + Succinate <-> ADP + Orthophosphate + Succinyl-CoA in the cytosol. succinate:CoA ligase (ADP-forming) (EC 6.2.1.5), encoded by COCSADRAFT_34282. Rhea 17664; KEGG R00405; MetaNetX MNXR188878. Included by getKEGGModelForOrganism (using HMMs)
- CoA + Succinate + GTP <-> Orthophosphate + GDP + Succinyl-CoA in the cytosol. succinate:CoA ligase (GDP-forming) (EC 6.2.1.4), encoded by COCSADRAFT_34282 or COCSADRAFT_177261 or COCSADRAFT_124698. Rhea 22123; KEGG R00432; MetaNetX MNXR188882. Included by getKEGGModelForOrganism (using HMMs)
- 2-Oxoglutarate + beta-Alanine <-> L-Glutamate + 3-Oxopropanoate in the cytosol. beta-alanine:2-oxoglutarate aminotransferase (EC 2.6.1.19, 2.6.1.55, 2.6.1.120), encoded by COCSADRAFT_88200 or COCSADRAFT_102091. Rhea 30702; KEGG R00908; MetaNetX MNXR95862. Included by getKEGGModelForOrganism (using HMMs)
- NAD+ + CoA + 3-Oxopropanoate <-> NADH + CO2 + Acetyl-CoA + H+ in the cytosol. 3-oxopropanoate:NAD+ oxidoreductase (decarboxylating, CoA-acetylating) (EC 1.2.1.18, 1.2.1.27), encoded by COCSADRAFT_93035. Rhea 22995; KEGG R00705; MetaNetX MNXR188441. Included by getKEGGModelForOrganism (using HMMs)
- NADP+ + CoA + 3-Oxopropanoate <-> NADPH + CO2 + Acetyl-CoA + H+ in the cytosol. 3-oxopropanoate:NADP+ oxidoreductase (decarboxylating, CoA-acetylating) (EC 1.2.1.18), encoded by COCSADRAFT_93035. Rhea 22991; KEGG R00706; MetaNetX MNXR106650. Included by getKEGGModelForOrganism (using HMMs)
- ATP + Acetyl-CoA + HCO3- <-> ADP + Orthophosphate + Malonyl-CoA in the cytosol. acetyl-CoA:carbon-dioxide ligase (ADP-forming) (EC 6.4.1.2), encoded by COCSADRAFT_91374 or COCSADRAFT_144039 or COCSADRAFT_38783 or COCSADRAFT_302247. Rhea 11311; KEGG R00742; MetaNetX MNXR190515. Included by getKEGGModelForOrganism (using HMMs)
- NAD+ + 3-Hydroxypropanoate <-> NADH + H+ + 3-Oxopropanoate in the cytosol. 3-hydroxypropanoate:NAD+ oxidoreductase (EC 1.1.1.59), encoded by COCSADRAFT_132068 or COCSADRAFT_168276 or COCSADRAFT_217719. Rhea 13360; KEGG R01608; MetaNetX MNXR94902. Included by getKEGGModelForOrganism (using HMMs)
- CoA + 2-Methylcitrate <-> H2O + Oxaloacetate + Propanoyl-CoA in the cytosol. propanoyl-CoA:oxaloacetate C-propanoyltransferase (thioester-hydrolysing, 1-carboxyethyl-forming); (EC 2.3.3.5), encoded by COCSADRAFT_76504. Rhea 23783; KEGG R00931; MetaNetX MNXR191987. Included by getKEGGModelForOrganism (using HMMs)
- (S)-Methylmalonyl-CoA <-> CO2 + Propanoyl-CoA in the cytosol. (S)-methylmalonyl-CoA carboxy-lyase (propanoyl-CoA-forming) (EC 4.1.1.-), encoded by COCSADRAFT_124853. Rhea 21399 61343; KEGG R00923; MetaNetX MNXR191992. Included by getKEGGModelForOrganism (using HMMs)
- CoA + Propionyladenylate <-> AMP + Propanoyl-CoA in the cytosol. propionyladenylate:CoA propionyltransferase (EC 6.2.1.1, 6.2.1.17), encoded by COCSADRAFT_208038 or COCSADRAFT_315683 or COCSADRAFT_34961. KEGG R00926; MetaNetX MNXR189036. Included by getKEGGModelForOrganism (using HMMs)
- NAD+ + CoA + (S)-Methylmalonate semialdehyde <-> NADH + CO2 + H+ + Propanoyl-CoA in the cytosol. (S)-methylmalonate semialdehyde:NAD+ oxidoreductase (CoA-propanoylating) (EC 1.2.1.27), encoded by COCSADRAFT_93035. Rhea 31050 76630; KEGG R00935; MetaNetX MNXR101667. Included by getKEGGModelForOrganism (using HMMs)
- ATP + Propanoyl-CoA + HCO3- <-> ADP + Orthophosphate + (S)-Methylmalonyl-CoA in the cytosol. propanoyl-CoA:carbon-dioxide ligase (ADP-forming) (EC 6.4.1.3), encoded by COCSADRAFT_91374 or COCSADRAFT_144039 or COCSADRAFT_38783 or XP_007703726.1 or COCSADRAFT_117666. Rhea 23723; KEGG R01859; MetaNetX MNXR188686. Included by getKEGGModelForOrganism (using HMMs)
- Propanoyl-CoA + Electron-transferring flavoprotein <-> Propenoyl-CoA + Reduced electron-transferring flavoprotein in the cytosol. propanoyl-CoA:electron-transfer flavoprotein 2,3-oxidoreductase (EC 1.3.8.1), encoded by COCSADRAFT_40781 or COCSADRAFT_198016. Rhea 31290; KEGG R04432; MetaNetX MNXR108886. Included by getKEGGModelForOrganism (using HMMs)
- 3-Hydroxypropionyl-CoA <-> H2O + Propenoyl-CoA in the cytosol. 3-hydroxypropionyl-CoA hydro-lyase (EC 4.2.1.17, 4.2.1.116, 4.2.1.-), encoded by COCSADRAFT_180729 or COCSADRAFT_149660 or COCSADRAFT_149743 or COCSADRAFT_124853. Rhea 26521; KEGG R03045; MetaNetX MNXR188239. Included by getKEGGModelForOrganism (using HMMs)
- Oxygen + Propanoyl-CoA <-> Hydrogen peroxide + Propenoyl-CoA in the cytosol. propanoyl-CoA:oxygen 2-oxidoreductase (EC 1.3.3.6), encoded by COCSADRAFT_40567 or COCSADRAFT_223018 or COCSADRAFT_357390. KEGG R12356; MetaNetX MNXR119750. Included by getKEGGModelForOrganism (using HMMs)
- Propanoyl-CoA + Enzyme N6-(dihydrolipoyl)lysine <-> CoA + Enzyme N6-(S-propyldihydrolipoyl)lysine in the cytosol. propanoyl-CoA:enzyme N6-(dihydrolipoyl)lysine S-propanoyltransferase (EC 2.3.1.168), encoded by COCSADRAFT_95933. KEGG R10998; MetaNetX MNXR114302. Included by getKEGGModelForOrganism (using HMMs)
- Enzyme N6-(lipoyl)lysine + 2-(alpha-Hydroxypropyl)thiamine diphosphate <-> Thiamin diphosphate + Enzyme N6-(S-propyldihydrolipoyl)lysine in the cytosol. R10997 (EC 1.2.4.4), encoded by COCSADRAFT_196046 or COCSADRAFT_142789. KEGG R10997; MetaNetX MNXR114301. Included by getKEGGModelForOrganism (using HMMs)
- Thiamin diphosphate + 2-Oxobutanoate <-> CO2 + 2-(alpha-Hydroxypropyl)thiamine diphosphate in the cytosol. R10996 (EC 1.2.4.4), encoded by COCSADRAFT_196046 or COCSADRAFT_142789. KEGG R10996; MetaNetX MNXR114300. Included by getKEGGModelForOrganism (using HMMs)
- NAD+ + 2-Hydroxybutanoic acid <-> NADH + H+ + 2-Oxobutanoate in the cytosol. 2-hydroxybutyrate:NAD+ oxidoreductase (EC 1.1.1.27), encoded by COCSADRAFT_30982 or COCSADRAFT_173504. Rhea 36374; KEGG R01000; MetaNetX MNXR198548. Included by getKEGGModelForOrganism (using HMMs)
- ATP + Propanoate <-> ADP + Propanoyl phosphate in the cytosol. ATP:propanoate phosphotransferase (EC 2.7.2.1, 2.7.2.15), encoded by COCSADRAFT_37544. Rhea 23151; KEGG R01353; MetaNetX MNXR95897. Included by getKEGGModelForOrganism (using HMMs)
- ATP + Propanoate <-> Diphosphate + Propionyladenylate in the cytosol. ATP:propanoate adenylyltransferase (EC 6.2.1.1, 6.2.1.17), encoded by COCSADRAFT_208038 or COCSADRAFT_315683 or COCSADRAFT_34961. KEGG R01354; MetaNetX MNXR189111. Included by getKEGGModelForOrganism (using HMMs)
- NADP+ + (S)-Lactaldehyde <-> NADPH + H+ + Methylglyoxal in the cytosol. (S)-lactaldehyde:NADP+ oxidoreductase (EC 1.1.1.283, 1.2.1.49), encoded by COCSADRAFT_97874. KEGG R02260; MetaNetX MNXR145409. Included by getKEGGModelForOrganism (using HMMs)
- CoA + 3-Hydroxypropanoate <-> H2O + 3-Hydroxypropionyl-CoA in the cytosol. rxn02261 (EC 3.1.2.4), encoded by COCSADRAFT_36400. KEGG R03158; MetaNetX MNXR190438. Included by getKEGGModelForOrganism (using HMMs)
- 2-Methylcitrate <-> H2O + (Z)-But-2-ene-1,2,3-tricarboxylate in the cytosol. (2S,3S)-2-hydroxybutane-1,2,3-tricarboxylate hydro-lyase [(Z)-but-2-ene-1,2,3-tricarboxylate-forming] (EC 4.2.1.79), encoded by COCSADRAFT_105062. Rhea 17728; KEGG R04424; MetaNetX MNXR191985. Included by getKEGGModelForOrganism (using HMMs)
- NAD+ + Enzyme N6-(dihydrolipoyl)lysine <-> NADH + H+ + Enzyme N6-(lipoyl)lysine in the cytosol. enzyme N6-(dihydrolipoyl)lysine:NAD+ oxidoreductase (EC 1.8.1.4), encoded by COCSADRAFT_197988. Rhea 15048; KEGG R07618; MetaNetX MNXR111220. Included by getKEGGModelForOrganism (using HMMs)